# RNA biosynthesis > RNA polymerase II-dependent transcription > transcription co-activation > SAGA complex > DUB histone deubiquitinating module > component SUS1/ENY2

Organism: Cardamine hirsuta
Source: MapMan bin assignment (PLAZA 5.0)

Genes assigned to this bin (1):
- CARHR148320

Identifier: 15.3.4.3.2.3
Parent bin: RNA biosynthesis > RNA polymerase II-dependent transcription > transcription co-activation > SAGA complex > DUB histone deubiquitinating module
